One subsystem of EMBL GEMs Chryseobacterium piperi CTM, a genome-scale metabolic model of Chryseobacterium piperi CTM: 13 reactions and 15 genes.
The model file names no subsystems; reactions are grouped by the subsystem or pathway that their identifiers have in BiGG, VMH, KEGG or MetaCyc, so a group may be only a fragment of its pathway.

1. Aspartate kinase, EC 2.7.2.4
   L-Aspartate + ATP <-> 4-Phospho-L-aspartate + ADP  (cytosol)
   Genes: WP_034682502.1 or WP_034686123.1

2. Aspartate-semialdehyde dehydrogenase, EC 1.2.1.11
   L-Aspartate 4-semialdehyde + NADP+ + Phosphate <-> 4-Phospho-L-aspartate + H+ + NADPH  (cytosol)
   Genes: WP_034680534.1

3. L-allo-threonine dehydrogenase, EC 1.1.1.381
   L-Allo-threonine + NADP+ <-> L-2-Amino-3-oxobutanoate + H+ + NADPH  (cytosol)
   Genes: WP_034684514.1

4. Homoserine dehydrogenase (NADPH), EC 1.1.1.3
   L-Homoserine + NADP+ <-> L-Aspartate 4-semialdehyde + H+ + NADPH  (cytosol)
   Genes: WP_034686123.1

5. Dihydrodipicolinate synthase
   L-Aspartate 4-semialdehyde + Pyruvate -> 2,3-Dihydrodipicolinate + H+ + 2 H2O  (cytosol)
   Genes: WP_034682156.1 or WP_034685028.1 or WP_034687990.1

6. Dihydrodipicolinate reductase (NADPH), EC 1.3.1.26
   2,3-Dihydrodipicolinate + H+ + NADPH -> NADP+ + 2,3,4,5-Tetrahydrodipicolinate  (cytosol)
   Genes: WP_034682303.1 or WP_034682534.1

7. Tetrahydrodipicolinate succinylase, EC 2.3.1.117
   H2O + Succinyl-CoA + 2,3,4,5-Tetrahydrodipicolinate -> CoA + N-Succinyl-2-L-amino-6-oxoheptanedioate  (cytosol)
   Genes: WP_034687516.1

8. Succinyldiaminopimelate transaminase, EC 2.6.1.17
   2-Oxoglutarate + N-Succinyl-LL-2,6-diaminoheptanedioate <-> L-Glutamate + N-Succinyl-2-L-amino-6-oxoheptanedioate  (cytosol)

9. Homoserine kinase, EC 2.7.1.39
   ATP + L-Homoserine -> ADP + H+ + O-Phospho-L-homoserine  (cytosol)
   Genes: WP_034686111.1

10. Threonine synthase, EC 4.2.3.1
   H2O + O-Phospho-L-homoserine -> Phosphate + L-Threonine  (cytosol)
   Genes: WP_034686112.1

11. Succinyl-diaminopimelate desuccinylase, EC 3.5.1.18
   H2O + N-Succinyl-LL-2,6-diaminoheptanedioate -> LL-2,6-Diaminoheptanedioate + Succinate  (cytosol)
   Genes: WP_034682081.1

12. Diaminopimelate epimerase, EC 5.1.1.7
   LL-2,6-Diaminoheptanedioate <-> Meso-2,6-Diaminoheptanedioate  (cytosol)
   Genes: WP_034683277.1

13. Diaminopimelate decarboxylase, EC 4.1.1.20
   Meso-2,6-Diaminoheptanedioate + H+ -> CO2 + L-Lysine  (cytosol)
   Genes: WP_034681442.1

Subsystem: Threonine and Lysine Metabolism